NAD biosynthesis in Halopseudomonas nanhaiensis SCS 2-3

Genome GCF_020025155.1 (Gammaproteobacteria); 6 of 9 orthologous groups present.

- NadB, Aspartate oxidase (COG0029; EC 1.4.3.16): KEM63_RS13125 (WP_223652342.1, 538 aa)
- NadA, Quinolinate synthase (COG0379; EC 2.5.1.72): KEM63_RS11930 (WP_223651909.1, 352 aa)
- NadC, Nicotinate-nucleotide pyrophosphorylase (COG0157; EC 2.4.2.19): KEM63_RS12655 (WP_223652163.1, 282 aa)
- NadD, Nicotinate mononucleotide adenylyltransferase (COG1057; EC 2.7.7.18): KEM63_RS04135 (WP_223654936.1, 212 aa)
- NadE, NAD+ synthase (COG0171; EC 6.3.1.5): KEM63_RS10280 (WP_223651347.1, 275 aa)
- PncC, Nicotinamide mononucleotide deamidase (COG1546; EC 3.5.1.42): KEM63_RS12550 (WP_223652132.1, 172 aa), KEM63_RS13215 (WP_223652380.1, 160 aa)
Not found in this genome: PncB (COG1488), NadR (COG1056), NadR3 (COG3172)
